A KEGG organism pathway
Organism: Neisseria animaloris (Prokaryotes > Bacteria > Betaproteobacteria > Neisseria)
Projected from a reference pathway through KEGG orthologs, so not all of it need apply to this organism.

Reaction sequence 1:
Step 1: D-Glucose 1-phosphate => dTDP-glucose. dTTP + D-Glucose 1-phosphate <=> Diphosphate + dTDP-glucose (R02328, EC 2.7.7.24). Catalysed by glucose-1-phosphate thymidylyltransferase: rfbA (NCTC12227_01273).
Step 2: dTDP-glucose => dTDP-4-oxo-6-deoxy-D-glucose. dTDP-glucose <=> dTDP-4-oxo-6-deoxy-D-glucose + H2O (R06513, EC 4.2.1.46). Catalysed by dTDP-glucose 4,6-dehydratase: rffG (NCTC12227_01272).
Step 3: dTDP-4-oxo-6-deoxy-D-glucose <=> dTDP-4-dehydro-beta-L-rhamnose (R06514, EC 5.1.3.13). Catalysed by dTDP-4-dehydrorhamnose 3,5-epimerase: rfbC1 (NCTC12227_01274), rmlC (NCTC12227_01556).
Step 4: dTDP-4-dehydro-beta-L-rhamnose => dTDP-L-rhamnose. dTDP-L-rhamnose + NADP+ <=> dTDP-4-dehydro-beta-L-rhamnose + NADPH + H+ (R02777, EC 1.1.1.133). Catalysed by dTDP-4-dehydrorhamnose reductase: rfbD (NCTC12227_01275).

Further reactions:
- D-Glucose 1-phosphate <=> D-Glucose 6-phosphate (R08639, EC 5.4.2.2). Catalysed by phosphomannomutase / phosphoglucomutase: algC (NCTC12227_01175).
- 1D-myo-Inositol 3-phosphate => myo-Inositol. 1D-myo-Inositol 3-phosphate + H2O <=> myo-Inositol + Orthophosphate (R01187, EC 3.1.3.25). Catalysed by myo-inositol-1(or 4)-monophosphatase: suhB_1 (NCTC12227_00233), suhB_2 (NCTC12227_00413).
- D-Glucose => D-Glucose 6-phosphate. ATP + D-Glucose <=> ADP + D-Glucose 6-phosphate (R00299, EC 2.7.1.2). Catalysed by glucokinase: glk (NCTC12227_00443).

Name of this pathway: Streptomycin biosynthesis - Neisseria animaloris
KEGG pathway nani00521
Class: Metabolism > Biosynthesis of other secondary metabolites

Modules complete in this genome:
- dTDP-L-Rha biosynthesis, Glc-1P => dTDP-L-Rha (M00793)
